A KEGG organism pathway
Organism: Shigella sonnei Ss046 (Prokaryotes > Bacteria > Enterobacteria > Shigella)
Derived from the reference map by orthology, which does not show that the pathway is active here.

## Genes
  rfe (SSON_3956): UDP-GlcNAc:undecaprenylphosphate GlcNAc-1-phosphate transferase [K02851; EC 2.7.8.33, 2.7.8.35]

The pathway described above: O-Antigen repeat unit biosynthesis - Shigella sonnei Ss046
KEGG pathway ssn00542
Class: Metabolism > Glycan biosynthesis and metabolism
